One subsystem of AGORA2 Acinetobacter radioresistens WC A 157, a genome-scale metabolic model of Acinetobacter radioresistens WC A 157, version 2.01: 15 reactions and 18 genes.

reaction | equation | compartment | EC | gene rule | PMID
Erythrose 4-phosphate dehydrogenase | D-Erythrose 4-phosphate + H2O + NAD+ <-> 4-Phospho-D-erythronate + 2 H+ + NADH | cytosol | 1.2.1.72 | 903900.3.4.peg | -
Erythronate 4-phosphate (4per) dehydrogenase | 4-Phospho-D-erythronate + NAD+ <-> H+ + NADH + 2-Oxo-3-hydroxy-4-phosphobutanoate | cytosol | 1.1.1.290 | 903900.3.1983_3.peg or 903900.3.2630_4.peg or 903900.3.2643_4.peg or 903900.3.2760_4.peg | -
O-Phospho-4-hydroxy-L-threonine:2-oxoglutarate aminotransferase | L-glutamate + 2-Oxo-3-hydroxy-4-phosphobutanoate <-> 2-Oxoglutarate + O-Phospho-4-hydroxy-L-threonine | cytosol | 2.6.1.52 | 903900.3.2003.peg | -
4-Hydroxy-L-threonine synthase | H2O + O-Phospho-4-hydroxy-L-threonine -> 4-Hydroxy-L-threonine + phosphate | cytosol | 4.2.3.1 | ACINWCA157_RS03595 or WP_005017146.1 | -
4-Hydroxy-L-threonine decarboxylase | 4-Hydroxy-L-threonine + H+ <-> 3-Aminopropane-1,2-diol + CO2 | cytosol | - | WP_005407356.1 | -
NAD-dependent threonine 4-phosphate dehydrogenase | NAD+ + O-Phospho-4-hydroxy-L-threonine <-> 2-Amino-3-oxo-4-phosphonooxybutyrate + H+ + NADH | cytosol | 1.1.1.262 | 903900.3.2138_6.peg | -
4-hydroxythreonine-4-phosphate dehydrogenase | 2-Amino-3-oxo-4-phosphonooxybutyrate + H+ -> 3-Amino-2-oxopropyl phosphate + CO2 | cytosol | 1.1.1.262 | ACINWCA157_RS10760 | -
pyridoxine 5-phosphate synthase | 3-Amino-2-oxopropyl phosphate + 1-deoxy-D-xylulose 5-phosphate -> 2 H2O + H+ + Pyridoxine 5-phosphate + phosphate | cytosol | 2.6.99.2 | 903900.3.2073.peg | -
Pyridoxine 5-Phosphate Oxidase | O2 + Pyridoxine 5-phosphate -> Hydrogen peroxide + Pyridoxal 5-phosphate | cytosol | 1.4.3.5 | 903900.3.2507.peg | -
pyridoxine 5-phosphate oxidase (anaerboic | NAD+ + Pyridoxine 5-phosphate -> H+ + NADH + Pyridoxal 5-phosphate | cytosol | 1.4.3.5 | - | -
4-(phosphonooxy)threonine:NAD oxidoreductase | NAD+ + O-Phospho-4-hydroxy-L-threonine <-> 3-Amino-2-oxopropyl phosphate + CO2 + NADH | cytosol | - | ACINWCA157_RS10760 | -
Pyridoxamine Kinase | ATP + Pyridoxamine -> ADP + H+ + Pyridoxamine 5-phosphate | cytosol | 2.7.1.35 | ACINWCA157_RS11040 or ACINWCA157_RS12930 or WP_005407218.1 | -
Pyridoxamine 5-Phosphate Oxidase | H2O + O2 + Pyridoxamine 5-phosphate -> Hydrogen peroxide + Ammonium + Pyridoxal 5-phosphate | cytosol | 1.4.3.5 | WP_005407167.1 or ACINWCA157_RS12680 | -
Pyridoxal Kinase | ATP + Pyridoxal -> ADP + H+ + Pyridoxal 5-phosphate | cytosol | 2.7.1.35 | ACINWCA157_RS12930 or WP_005407218.1 or ACINWCA157_RS11040 | -
Pyridoxine Kinase | ATP + Pyridoxine -> ADP + H+ + Pyridoxine 5-phosphate | cytosol | 2.7.1.35 | WP_005407218.1 or ACINWCA157_RS12930 or ACINWCA157_RS11040 | -

Genes: ACINWCA157_RS03595, WP_005017146.1, ACINWCA157_RS10760, 903900.3.4.peg, WP_005407356.1, 903900.3.2003.peg, 903900.3.2507.peg, 903900.3.2073.peg, 903900.3.1983_3.peg, 903900.3.2630_4.peg, 903900.3.2643_4.peg, 903900.3.2760_4.peg, 903900.3.2138_6.peg, WP_005407167.1, ACINWCA157_RS12680, ACINWCA157_RS11040, ACINWCA157_RS12930, WP_005407218.1

Subsystem: Vitamin B6 metabolism